RNA processing > RNA homeostasis > Exosome complex > associated co-factor activities > Nuclear Exosome Targeting (NEXT) activation complex > component ZCCHC8
Manihot esculenta, MapMan bin assignment (MapMan store resource 540)

Identifier: 16.4.2.2.3.3
Parent bin: RNA processing > RNA homeostasis > Exosome complex > associated co-factor activities > Nuclear Exosome Targeting (NEXT) activation complex

Genes assigned to this bin (1):
- LOC110610186 (uncharacterized LOC110610186)
